One subsystem of EMBL GEMs Nitrolancea hollandica Lb, a genome-scale metabolic model of Nitrolancea hollandica Lb: 99 reactions and 11 genes.
The model file names no subsystems; reactions are grouped by the subsystem or pathway that their identifiers have in BiGG, VMH, KEGG or MetaCyc, so a group may be only a fragment of its pathway.

- Dodecanoyl-ACP (n-C12:0ACP) + H+ + Phosphate → Acyl carrier protein + Dodecanoly-phosphate (n-C12:0) in the cytosol. Acyl-(acyl carrier protein):phosphate acyltransferase (C12:0), encoded by WP_040666732.1.
- Dodecanoly-phosphate (n-C12:0) + H2O → Dodecanoate (n-C12:0) + 2 H+ + Phosphate in the cytosol. Acylphosphatase (C12:0), encoded by WP_008478556.1.
- 2-Acyl-sn-glycero-3-phosphoethanolamine (n-C12:0) + ATP + Dodecanoate (n-C12:0) → AMP + Phosphatidylethanolamine (didodecanoyl, n-C12:0) + Diphosphate in the cytosol. 2-acyl-glycerophospho-ethanolamine acyltransferase (n-C12:0), no gene assigned.
- H+ + Myristoyl-ACP (n-C14:0ACP) + Phosphate → Acyl carrier protein + Tetradecanoyl-phosphate (n-C14:0) in the cytosol. Acyl-(acyl carrier protein):phosphate acyltransferase (C14:0), encoded by WP_040666732.1.
- H2O + Tetradecanoyl-phosphate (n-C14:0) → 2 H+ + Phosphate + Tetradecanoate (n-C14:0) in the cytosol. Acylphosphatase (C14:0), encoded by WP_008478556.1.
- 2-Acyl-sn-glycero-3-phosphoethanolamine (n-C14:0) + ATP + Tetradecanoate (n-C14:0) → AMP + Phosphatidylethanolamine (ditetradecanoyl, n-C14:0) + Diphosphate in the cytosol. 2-acyl-glycerophospho-ethanolamine acyltransferase (n-C14:0), no gene assigned.
- H+ + Phosphate + Cis-tetradec-7-enoyl-[acyl-carrier protein] (n-C14:1) → Acyl carrier protein + Tetradecanoyl-phosphate (n-C14:1) in the cytosol. Acyl-(acyl carrier protein):phosphate acyltransferase (C14:1), encoded by WP_040666732.1.
- H2O + Tetradecanoyl-phosphate (n-C14:1) → 2 H+ + Phosphate + Tetradecenoate (n-C14:1) in the cytosol. Acylphosphatase (C14:1), encoded by WP_008478556.1.
- H+ + Palmitoyl-ACP (n-C16:0ACP) + Phosphate → Acyl carrier protein + Hexadecanoyl-phosphate (n-C16:0) in the cytosol. Acyl-(acyl carrier protein):phosphate acyltransferase (C16:0), encoded by WP_040666732.1.
- Glycerol 3-phosphate + Hexadecanoyl-phosphate (n-C16:0) → 1-hexadecanoyl-sn-glycerol 3-phosphate + H+ + Phosphate in the cytosol. Acyl-phosphate:glycerol-3-phosphate acyltransferase (C16:0), no gene assigned.
- 1-hexadecanoyl-sn-glycerol 3-phosphate + Palmitoyl-ACP (n-C16:0ACP) → Acyl carrier protein + 1,2-dihexadecanoyl-sn-glycerol 3-phosphate in the cytosol. 1-hexadecanoyl-sn-glycerol 3-phosphate O-acyltransferase (n-C16:0) (EC 2.3.1.51), encoded by WP_008475161.1 or WP_008477159.1.
- CTP + H+ + 1,2-dihexadecanoyl-sn-glycerol 3-phosphate → CDP-1,2-dihexadecanoylglycerol + Diphosphate in the cytosol. CDP-diacylglycerol synthetase (n-C16:0) (EC 2.7.7.41), encoded by WP_008475789.1 or WP_008476634.1.
- CDP-1,2-dihexadecanoylglycerol + Glycerol 3-phosphate → CMP + H+ + Phosphatidylglycerophosphate (dihexadecanoyl, n-C16:0) in the cytosol. Phosphatidylglycerol synthase (n-C16:0) (EC 2.7.8.5), encoded by WP_008475162.1.
- H2O + Phosphatidylglycerophosphate (dihexadecanoyl, n-C16:0) → Phosphatidylglycerol (dihexadecanoyl, n-C16:0) + Phosphate in the cytosol. Phosphatidylglycerol phosphate phosphatase (n-C16:0) (EC 3.1.3.27), no gene assigned.
- H2O + 1,2-dihexadecanoyl-sn-glycerol 3-phosphate → 1,2-Diacyl-sn-glycerol (dihexadecanoyl, n-C16:0) + Phosphate in the cytosol. Phosphatidate phosphatase (n-C16:0) (EC 3.1.3.4), encoded by WP_008481804.1.
- 1,2-Diacyl-sn-glycerol (dihexadecanoyl, n-C16:0) + ATP → ADP + H+ + 1,2-dihexadecanoyl-sn-glycerol 3-phosphate in the cytosol. Diacylglycerol kinase (n-C16:0) (EC 2.7.1.107), encoded by WP_008475035.1.
- H2O + Hexadecanoyl-phosphate (n-C16:0) → 2 H+ + Hexadecanoate (n-C16:0) + Phosphate in the cytosol. Acylphosphatase (C16:0), encoded by WP_008478556.1.
- 2-Acyl-sn-glycero-3-phosphoethanolamine (n-C16:0) + ATP + Hexadecanoate (n-C16:0) → AMP + Phosphatidylethanolamine (dihexadecanoyl, n-C16:0) + Diphosphate in the cytosol. 2-acyl-glycerophospho-ethanolamine acyltransferase (n-C16:0) (EC 2.3.1.40), no gene assigned.
- H+ + Cis-hexadec-9-enoyl-[acyl-carrier protein] (n-C16:1) + Phosphate → Acyl carrier protein + Hexadecanoyl-phosphate (n-C16:1) in the cytosol. Acyl-(acyl carrier protein):phosphate acyltransferase (C16:1), encoded by WP_040666732.1.
- Glycerol 3-phosphate + Hexadecanoyl-phosphate (n-C16:1) → 1-hexadec-9-enoyl-sn-glycerol 3-phosphate + H+ + Phosphate in the cytosol. Acyl-phosphate:glycerol-3-phosphate acyltransferase (C16:1), no gene assigned.
- 1-hexadec-9-enoyl-sn-glycerol 3-phosphate + Cis-hexadec-9-enoyl-[acyl-carrier protein] (n-C16:1) → Acyl carrier protein + 1,2-dihexadec-9-enoyl-sn-glycerol 3-phosphate in the cytosol. 1-hexadec-7-enoyl-sn-glycerol 3-phosphate O-acyltransferase (n-C16:1) (EC 2.3.1.51), encoded by WP_008477159.1.
- CTP + H+ + 1,2-dihexadec-9-enoyl-sn-glycerol 3-phosphate → CDP-1,2-dihexadec-9-enoylglycerol + Diphosphate in the cytosol. CDP-diacylglycerol synthetase (n-C16:1) (EC 2.7.7.41), encoded by WP_008475789.1 or WP_008476634.1.
- CDP-1,2-dihexadec-9-enoylglycerol + Glycerol 3-phosphate → CMP + H+ + Phosphatidylglycerophosphate (dihexadec-9-enoyl, n-C16:1) in the cytosol. Phosphatidylglycerol synthase (n-C16:1) (EC 2.7.8.5), no gene assigned.
- H2O + Phosphatidylglycerophosphate (dihexadec-9-enoyl, n-C16:1) → Phosphatidylglycerol (dihexadec-9-enoyl, n-C16:1) + Phosphate in the cytosol. Phosphatidylglycerol phosphate phosphatase (n-C16:1) (EC 3.1.3.27), no gene assigned.
- H2O + Hexadecanoyl-phosphate (n-C16:1) → 2 H+ + Hexadecenoate (n-C16:1) + Phosphate in the cytosol. Acylphosphatase (C16:1), encoded by WP_008478556.1.
- H+ + Octadecanoyl-ACP (n-C18:0ACP) + Phosphate → Acyl carrier protein + Octadecanoyl-phosphate (n-C18:0) in the cytosol. Acyl-(acyl carrier protein):phosphate acyltransferase (C18:0), encoded by WP_040666732.1.
- Glycerol 3-phosphate + Octadecanoyl-phosphate (n-C18:0) → 1-octadecanoyl-sn-glycerol 3-phosphate + H+ + Phosphate in the cytosol. Acyl-phosphate:glycerol-3-phosphate acyltransferase (C18:0), no gene assigned.
- 1-octadecanoyl-sn-glycerol 3-phosphate + Octadecanoyl-ACP (n-C18:0ACP) → Acyl carrier protein + 1,2-dioctadecanoyl-sn-glycerol 3-phosphate in the cytosol. 1-octadecanoyl-sn-glycerol 3-phosphate O-acyltransferase (n-C18:0) (EC 2.3.1.51), encoded by WP_008477159.1.
- CTP + H+ + 1,2-dioctadecanoyl-sn-glycerol 3-phosphate → CDP-1,2-dioctadecanoylglycerol + Diphosphate in the cytosol. CDP-diacylglycerol synthetase (n-C18:0) (EC 2.7.7.41), encoded by WP_008475789.1 or WP_008476634.1.
- CDP-1,2-dioctadecanoylglycerol + Glycerol 3-phosphate → CMP + H+ + Phosphatidylglycerophosphate (dioctadecanoyl, n-C18:0) in the cytosol. Phosphatidylglycerol synthase (n-C18:0) (EC 2.7.8.5), no gene assigned.
- H2O + Phosphatidylglycerophosphate (dioctadecanoyl, n-C18:0) → Phosphatidylglycerol (dioctadecanoyl, n-C18:0) + Phosphate in the cytosol. Phosphatidylglycerol phosphate phosphatase (n-C18:0) (EC 3.1.3.27), no gene assigned.
- CDP-1,2-dioctadecanoylglycerol + L-Serine → CMP + H+ + Phosphatidylserine (dioctadecanoyl, n-C18:0) in the cytosol. Phosphatidylserine syntase (n-C18:0) (EC 2.7.8.8), no gene assigned.
- H+ + Phosphatidylserine (dioctadecanoyl, n-C18:0) → CO2 + Phosphatidylethanolamine (dioctadecanoyl, n-C18:0) in the cytosol. Phosphatidylserine decarboxylase (n-C18:0) (EC 4.1.1.65), no gene assigned.
- H2O + Octadecanoyl-phosphate (n-C18:0) → 2 H+ + Octadecanoate (n-C18:0) + Phosphate in the cytosol. Acylphosphatase (C18:0), encoded by WP_008478556.1.
- H+ + Cis-octadec-11-enoyl-[acyl-carrier protein] (n-C18:1) + Phosphate → Acyl carrier protein + Octadecanoyl-phosphate (n-C18:1) in the cytosol. Acyl-(acyl carrier protein):phosphate acyltransferase (C18:1), encoded by WP_040666732.1.
- Glycerol 3-phosphate + Octadecanoyl-phosphate (n-C18:1) → 1-octadec-11-enoyl-sn-glycerol 3-phosphate + H+ + Phosphate in the cytosol. Acyl-phosphate:glycerol-3-phosphate acyltransferase (C18:1), no gene assigned.
- 1-octadec-11-enoyl-sn-glycerol 3-phosphate + Cis-octadec-11-enoyl-[acyl-carrier protein] (n-C18:1) → Acyl carrier protein + 1,2-dioctadec-11-enoyl-sn-glycerol 3-phosphate in the cytosol. 1-octadec-7-enoyl-sn-glycerol 3-phosphate O-acyltransferase (n-C18:1) (EC 2.3.1.51), encoded by WP_008477159.1.
- CTP + H+ + 1,2-dioctadec-11-enoyl-sn-glycerol 3-phosphate → CDP-1,2-dioctadec-11-enoylglycerol + Diphosphate in the cytosol. CDP-diacylglycerol synthetase (n-C18:1) (EC 2.7.7.41), encoded by WP_008475789.1 or WP_008476634.1.
- CDP-1,2-dioctadec-11-enoylglycerol + Glycerol 3-phosphate → CMP + H+ + Phosphatidylglycerophosphate (dioctadec-11-enoyl, n-C18:1) in the cytosol. Phosphatidylglycerol synthase (n-C18:1) (EC 2.7.8.5), no gene assigned.
- H2O + Phosphatidylglycerophosphate (dioctadec-11-enoyl, n-C18:1) → Phosphatidylglycerol (dioctadec-11-enoyl, n-C18:1) + Phosphate in the cytosol. Phosphatidylglycerol phosphate phosphatase (n-C18:1) (EC 3.1.3.27), no gene assigned.
- CDP-1,2-dioctadec-11-enoylglycerol + L-Serine → CMP + H+ + Phosphatidylserine (dioctadec-11-enoyl, n-C18:1) in the cytosol. Phosphatidylserine syntase (n-C18:1) (EC 2.7.8.8), no gene assigned.
- H+ + Phosphatidylserine (dioctadec-11-enoyl, n-C18:1) → CO2 + Phosphatidylethanolamine (dioctadec-11-enoyl, n-C18:1) in the cytosol. Phosphatidylserine decarboxylase (n-C18:1) (EC 4.1.1.65), no gene assigned.
- H2O + Octadecanoyl-phosphate (n-C18:1) → 2 H+ + Octadecenoate (n-C18:1) + Phosphate in the cytosol. Acylphosphatase (C18:1), encoded by WP_008478556.1.
- 1,2-Diacyl-sn-glycerol (didodecanoyl, n-C12:0) + ATP → ADP + H+ + 1,2-didodecanoyl-sn-glycerol 3-phosphate in the cytosol. Diacylglycerol kinase (n-C12:0), encoded by WP_008475035.1.
- CTP + H+ + 1,2-didodecanoyl-sn-glycerol 3-phosphate → CDP-1,2-didodecanoylglycerol + Diphosphate in the cytosol. CDP-diacylglycerol synthetase (n-C12:0) (EC 2.7.7.41), encoded by WP_008475789.1 or WP_008476634.1.
- CDP-1,2-didodecanoylglycerol + Glycerol 3-phosphate → CMP + H+ + Phosphatidylglycerophosphate (didodecanoyl, n-C12:0) in the cytosol. Phosphatidylglycerol synthase (n-C12:0) (EC 2.7.8.5), no gene assigned.
- H2O + Phosphatidylglycerophosphate (didodecanoyl, n-C12:0) → Phosphatidylglycerol (didodecanoyl, n-C12:0) + Phosphate in the cytosol. Phosphatidylglycerol phosphate phosphatase (n-C14:0) (EC 3.1.3.27), no gene assigned.
- 1,2-Diacyl-sn-glycerol (ditetradecanoyl, n-C14:0) + ATP → ADP + H+ + 1,2-ditetradecanoyl-sn-glycerol 3-phosphate in the cytosol. Diacylglycerol kinase (n-C14:0), encoded by WP_008475035.1.
- CTP + H+ + 1,2-ditetradecanoyl-sn-glycerol 3-phosphate → CDP-1,2-ditetradecanoylglycerol + Diphosphate in the cytosol. CDP-diacylglycerol synthetase (n-C14:0) (EC 2.7.7.41), encoded by WP_008475789.1 or WP_008476634.1.
- CDP-1,2-ditetradecanoylglycerol + Glycerol 3-phosphate → CMP + H+ + Phosphatidylglycerophosphate (ditetradecanoyl, n-C14:0) in the cytosol. Phosphatidylglycerol synthase (n-C14:0), no gene assigned.
- H2O + Phosphatidylglycerophosphate (ditetradecanoyl, n-C14:0) → Phosphatidylglycerol (ditetradecanoyl, n-C14:0) + Phosphate in the cytosol. Phosphatidylglycerol phosphate phosphatase (n-C14:0), no gene assigned.
- 1,2-Diacyl-sn-glycerol (ditetradec-7-enoyl, n-C14:1) + ATP → ADP + H+ + 1,2-ditetradec-7-enoyl-sn-glycerol 3-phosphate in the cytosol. Diacylglycerol kinase (n-C14:1), encoded by WP_008475035.1.
- CTP + H+ + 1,2-ditetradec-7-enoyl-sn-glycerol 3-phosphate → CDP-1,2-ditetradec-7-enoylglycerol + Diphosphate in the cytosol. CDP-diacylglycerol synthetase (n-C14:1) (EC 2.7.7.41), encoded by WP_008476634.1.
- CDP-1,2-ditetradec-7-enoylglycerol + Glycerol 3-phosphate → CMP + H+ + Phosphatidylglycerophosphate (ditetradec-7-enoyl, n-C14:1) in the cytosol. Phosphatidylglycerol synthase (n-C14:1), no gene assigned.
- H2O + Phosphatidylglycerophosphate (ditetradec-7-enoyl, n-C14:1) → Phosphatidylglycerol (ditetradec-7-enoyl, n-C14:1) + Phosphate in the cytosol. Phosphatidylglycerol phosphate phosphatase (n-C14:1), no gene assigned.
- 1,2-Diacyl-sn-glycerol (dihexadec-9-enoyl, n-C16:1) + ATP → ADP + H+ + 1,2-dihexadec-9-enoyl-sn-glycerol 3-phosphate in the cytosol. Diacylglycerol kinase (n-C16:1), encoded by WP_008475035.1.
- 1,2-Diacyl-sn-glycerol (dioctadecanoyl, n-C18:0) + ATP → ADP + H+ + 1,2-dioctadecanoyl-sn-glycerol 3-phosphate in the cytosol. Diacylglycerol kinase (n-C18:0), encoded by WP_008475035.1.
- 1,2-Diacyl-sn-glycerol (dioctadec-11-enoyl, n-C18:1) + ATP → ADP + H+ + 1,2-dioctadec-11-enoyl-sn-glycerol 3-phosphate in the cytosol. Diacylglycerol kinase (n-C18:1), encoded by WP_008475035.1.
- 2-hexadecanoyl-sn-glycerol 3-phosphate + H2O → Glycerol 3-phosphate + 2 H+ + Hexadecanoate (n-C16:0) in the cytosol. Lysophospholipase L2 (2-acylglycerophosphotidate, n-C16:0) (EC 3.1.1.5), no gene assigned.
- 2-Acyl-sn-glycero-3-phosphoethanolamine (n-C18:0) + H2O → Sn-Glycero-3-phosphoethanolamine + H+ + Octadecanoate (n-C18:0) in the cytosol. Lysophospholipase L2 (2-acylglycerophosphoethanolamine, n-C18:0) (EC 3.1.1.5), no gene assigned.
- Sn-Glycero-3-phosphoethanolamine + H2O → Ethanolamine + Glycerol 3-phosphate + H+ in the cytosol. Glycerophosphodiester phosphodiesterase (Glycerophosphoethanolamine) (EC 3.1.4.46), encoded by WP_008475326.1.
- 2-Acyl-sn-glycero-3-phosphoethanolamine (n-C18:1) + H2O → Sn-Glycero-3-phosphoethanolamine + H+ + Octadecenoate (n-C18:1) in the cytosol. Lysophospholipase L2 (2-acylglycerophosphoethanolamine, n-C18:1), no gene assigned.
- 2-Acyl-sn-glycero-3-phosphoglycerol (n-C16:1) + H2O → Glycerophosphoglycerol + H+ + Hexadecenoate (n-C16:1) in the cytosol. Lysophospholipase L2 (2-acylglycerophosphoglycerol, n-C16:1), no gene assigned.
- Glycerophosphoglycerol + H2O → Glycerol + Glycerol 3-phosphate + H+ in the cytosol. Glycerophosphodiester phosphodiesterase (Glycerophosphoglycerol) (EC 3.1.4.46), encoded by WP_008475326.1.
- H2O + Phosphatidylglycerophosphate (ditetradecanoyl, n-C14:0) → Phosphatidylglycerol (ditetradecanoyl, n-C14:0) + Phosphate in the periplasm. Phosphatidylglycerol phosphate phosphatase (periplasm, n-C14:0), no gene assigned.
- 2 Phosphatidylglycerol (ditetradecanoyl, n-C14:0) ⇌ Cardiolipin (tetratetradecanoyl, n-C14:0) + Glycerol in the periplasm. Cardiolipin synthase (periplasmic, n-C14:0), encoded by WP_008476111.1.
- Cardiolipin (tetratetradecanoyl, n-C14:0) + H2O → H+ + 1,2-ditetradecanoyl-sn-glycerol 3-phosphate + Phosphatidylglycerol (ditetradecanoyl, n-C14:0) in the periplasm. Cardiolipin hydrolase (periplasm, n-C14:0), no gene assigned.
- H2O + 1,2-ditetradecanoyl-sn-glycerol 3-phosphate → 1,2-Diacyl-sn-glycerol (ditetradecanoyl, n-C14:0) + Phosphate in the periplasm. Phosphatidate phosphatase (periplasmic, n-C14:0), no gene assigned.
- 2 Phosphatidylglycerol (didodecanoyl, n-C12:0) ⇌ Cardiolipin (tetradodecanoyl, n-C12:0) + Glycerol in the periplasm. Cardiolipin synthase (periplasmic, n-C12:0), encoded by WP_008476111.1.
- Cardiolipin (tetradodecanoyl, n-C12:0) + H2O → H+ + 1,2-didodecanoyl-sn-glycerol 3-phosphate + Phosphatidylglycerol (didodecanoyl, n-C12:0) in the periplasm. Cardiolipin hydrolase (periplasm, n-C12:0), no gene assigned.
- H2O + 1,2-didodecanoyl-sn-glycerol 3-phosphate → 1,2-Diacyl-sn-glycerol (didodecanoyl, n-C12:0) + Phosphate in the periplasm. Phosphatidate phosphatase (periplasmic, n-C12:0), no gene assigned.
- 2 Phosphatidylglycerol (ditetradec-7-enoyl, n-C14:1) ⇌ Cardiolipin (tetratetradec-7-enoyl, n-C14:1) + Glycerol in the periplasm. Cardiolipin synthase (periplasmic, n-C14:1), encoded by WP_008476111.1.
- Cardiolipin (tetratetradec-7-enoyl, n-C14:1) + H2O → H+ + 1,2-ditetradec-7-enoyl-sn-glycerol 3-phosphate + Phosphatidylglycerol (ditetradec-7-enoyl, n-C14:1) in the periplasm. Cardiolipin hydrolase (periplasm, n-C14:1), no gene assigned.
- H2O + 1,2-ditetradec-7-enoyl-sn-glycerol 3-phosphate → 1,2-Diacyl-sn-glycerol (ditetradec-7-enoyl, n-C14:1) + Phosphate in the periplasm. Phosphatidate phosphatase (periplasmic, n-C14:1), no gene assigned.
- 2 Phosphatidylglycerol (dihexadecanoyl, n-C16:0) ⇌ Cardiolipin (tetrahexadecanoyl, n-C16:0) + Glycerol in the periplasm. Cardiolipin synthase (periplasmic, n-C16:0), encoded by WP_008476111.1.
- Cardiolipin (tetrahexadecanoyl, n-C16:0) + H2O → H+ + 1,2-dihexadecanoyl-sn-glycerol 3-phosphate + Phosphatidylglycerol (dihexadecanoyl, n-C16:0) in the periplasm. Cardiolipin hydrolase (periplasm, n-C16:0), no gene assigned.
- H2O + 1,2-dihexadecanoyl-sn-glycerol 3-phosphate → 1,2-Diacyl-sn-glycerol (dihexadecanoyl, n-C16:0) + Phosphate in the periplasm. Phosphatidate phosphatase (periplasmic, n-C16:0) (EC 3.1.3.4), no gene assigned.
- H2O + 1,2-dihexadecanoyl-sn-glycerol 3-phosphate → 2-hexadecanoyl-sn-glycerol 3-phosphate + Hexadecanoate (n-C16:0) in the periplasm. Phospholipase A1 (phosphatidate, n-C16:0) (periplasm) (EC 3.1.1.32), no gene assigned.
- 2 Phosphatidylglycerol (dihexadec-9-enoyl, n-C16:1) ⇌ Cardiolipin (tetrahexadec-9-enoyl, n-C16:1) + Glycerol in the periplasm. Cardiolipin synthase (periplasmic, n-C16:1), encoded by WP_008476111.1.
- Cardiolipin (tetrahexadec-9-enoyl, n-C16:1) + H2O → H+ + 1,2-dihexadec-9-enoyl-sn-glycerol 3-phosphate + Phosphatidylglycerol (dihexadec-9-enoyl, n-C16:1) in the periplasm. Cardiolipin hydrolase (periplasm, n-C16:1), no gene assigned.
- H2O + 1,2-dihexadec-9-enoyl-sn-glycerol 3-phosphate → 1,2-Diacyl-sn-glycerol (dihexadec-9-enoyl, n-C16:1) + Phosphate in the periplasm. Phosphatidate phosphatase (periplasmic, n-C16:1), no gene assigned.
- H2O + Phosphatidylglycerol (dihexadec-9-enoyl, n-C16:1) → 2-Acyl-sn-glycero-3-phosphoglycerol (n-C16:1) + H+ + Hexadecenoate (n-C16:1) in the periplasm. Phospholipase A1 (phosphatidylglycerol, n-C16:1) (periplasm), no gene assigned.
- 2 Phosphatidylglycerol (dioctadecanoyl, n-C18:0) ⇌ Cardiolipin (tetraoctadecanoyl, n-C18:0) + Glycerol in the periplasm. Cardiolipin synthase (periplasmic, n-C18:0), encoded by WP_008476111.1.
- Cardiolipin (tetraoctadecanoyl, n-C18:0) + H2O → H+ + 1,2-dioctadecanoyl-sn-glycerol 3-phosphate + Phosphatidylglycerol (dioctadecanoyl, n-C18:0) in the periplasm. Cardiolipin hydrolase (periplasm, n-C18:0), no gene assigned.
- H2O + 1,2-dioctadecanoyl-sn-glycerol 3-phosphate → 1,2-Diacyl-sn-glycerol (dioctadecanoyl, n-C18:0) + Phosphate in the periplasm. Phosphatidate phosphatase (periplasmic, n-C18:0), no gene assigned.
- 2 Phosphatidylglycerol (dioctadec-11-enoyl, n-C18:1) ⇌ Cardiolipin (tetraoctadec-11-enoyl, n-C18:1) + Glycerol in the periplasm. Cardiolipin synthase (periplasmic, n-C18:1), encoded by WP_008476111.1.
- Cardiolipin (tetraoctadec-11-enoyl, n-C18:1) + H2O → H+ + 1,2-dioctadec-11-enoyl-sn-glycerol 3-phosphate + Phosphatidylglycerol (dioctadec-11-enoyl, n-C18:1) in the periplasm. Cardiolipin hydrolase (periplasm, n-C18:1), no gene assigned.
- H2O + 1,2-dioctadec-11-enoyl-sn-glycerol 3-phosphate → 1,2-Diacyl-sn-glycerol (dioctadec-11-enoyl, n-C18:1) + Phosphate in the periplasm. Phosphatidate phosphatase (periplasmic, n-C18:1), no gene assigned.
- H2O + Phosphatidylglycerophosphate (ditetradec-7-enoyl, n-C14:1) → Phosphatidylglycerol (ditetradec-7-enoyl, n-C14:1) + Phosphate in the periplasm. Phosphatidylglycerol phosphate phosphatase (periplasm, n-C14:1), no gene assigned.
- H2O + Phosphatidylglycerophosphate (dihexadecanoyl, n-C16:0) → Phosphatidylglycerol (dihexadecanoyl, n-C16:0) + Phosphate in the periplasm. Phosphatidylglycerol phosphate phosphatase (periplasm, n-C16:0) (EC 3.1.3.27), no gene assigned.
- H2O + Phosphatidylglycerophosphate (dihexadec-9-enoyl, n-C16:1) → Phosphatidylglycerol (dihexadec-9-enoyl, n-C16:1) + Phosphate in the periplasm. Phosphatidylglycerol phosphate phosphatase (periplasm, n-C16:1) (EC 3.1.3.27), no gene assigned.
- H2O + Phosphatidylglycerophosphate (dioctadecanoyl, n-C18:0) → Phosphatidylglycerol (dioctadecanoyl, n-C18:0) + Phosphate in the periplasm. Phosphatidylglycerol phosphate phosphatase (periplasm, n-C18:0) (EC 3.1.3.27), no gene assigned.
- H2O + Phosphatidylglycerophosphate (dioctadec-11-enoyl, n-C18:1) → Phosphatidylglycerol (dioctadec-11-enoyl, n-C18:1) + Phosphate in the periplasm. Phosphatidylglycerol phosphate phosphatase (periplasm, n-C18:1) (EC 3.1.3.27), no gene assigned.
- H2O + Phosphatidylethanolamine (didodecanoyl, n-C12:0) → 2-Acyl-sn-glycero-3-phosphoethanolamine (n-C12:0) + Dodecanoate (n-C12:0) + H+ in the periplasm. Phospholipase A1 (phosphatidylethanolamine, n-C12:0) (periplasm), no gene assigned.
- H2O + Phosphatidylethanolamine (ditetradecanoyl, n-C14:0) → 2-Acyl-sn-glycero-3-phosphoethanolamine (n-C14:0) + H+ + Tetradecanoate (n-C14:0) in the periplasm. Phospholipase A1 (phosphatidylethanolamine, n-C14:0) (periplasm), no gene assigned.
- H2O + Phosphatidylethanolamine (dihexadecanoyl, n-C16:0) → 2-Acyl-sn-glycero-3-phosphoethanolamine (n-C16:0) + H+ + Hexadecanoate (n-C16:0) in the periplasm. Phospholipase A1 (phosphatidylethanolamine, n-C16:0) (periplasm) (EC 3.1.1.32), no gene assigned.
- H2O + Phosphatidylethanolamine (dioctadecanoyl, n-C18:0) → 2-Acyl-sn-glycero-3-phosphoethanolamine (n-C18:0) + H+ + Octadecanoate (n-C18:0) in the periplasm. Phospholipase A1 (phosphatidylethanolamine, n-C18:0) (periplasm) (EC 3.1.1.32), no gene assigned.
- H2O + Phosphatidylethanolamine (dioctadec-11-enoyl, n-C18:1) → 2-Acyl-sn-glycero-3-phosphoethanolamine (n-C18:1) + H+ + Octadecenoate (n-C18:1) in the periplasm. Phospholipase A1 (phosphatidylethanolamine, n-C18:1) (periplasm), no gene assigned.
- 5 H+ + 3 NADH + Sulfite → 3 H2O + Hydrogen sulfide + 3 NAD+ in the cytosol. Sulfite reductase, no gene assigned.

Genes: WP_040666732.1, WP_008475161.1, WP_008477159.1, WP_008478556.1, WP_008476111.1, WP_008475035.1, WP_008475789.1, WP_008476634.1, WP_008475326.1, WP_008481804.1, WP_008475162.1

Subsystem: Glycerophospholipid metabolism